FMN biosynthesis in Flagellimonas allohymeniacidonis

Class: Cofactor biosynthesis. Proteins placed by automatic annotation (unreviewed entries).

Sub-pathway: FMN from riboflavin (ATP route)
Step 1 of 1: riboflavin kinase (EC 2.7.1.26); FAD synthase (EC 2.7.7.2). Genes: EW142_11090 (A0A4V2HSC5)
  riboflavin + ATP = FMN + ADP + H(+) [RHEA:14357]
  FMN + ATP + H(+) = FAD + diphosphate [RHEA:17237]
